Coenzyme A biosynthesis in Solilutibacter silvestris

Class: Cofactor biosynthesis. Proteins placed by automatic annotation (unreviewed entries).

Sub-pathway: CoA from (R)-pantothenate
Step 1 of 5: pantothenate kinase (EC 2.7.1.33). Genes: coaX (Lysil_0792, A0A2K1Q2A3)
  (R)-pantothenate + ATP = (R)-4'-phosphopantothenate + ADP + H(+) [RHEA:16373]
Step 4 of 5: pantetheine-phosphate adenylyltransferase (EC 2.7.7.3). Genes: coaD (Lysil_1833, A0A2K1PYA6)
  (R)-4'-phosphopantetheine + ATP + H(+) = 3'-dephospho-CoA + diphosphate [RHEA:19801]
Step 5 of 5: dephospho-CoA kinase (EC 2.7.1.24). Genes: coaE (Lysil_0921, A0A2K1Q2M7)
  3'-dephospho-CoA + ATP = ADP + CoA + H(+) [RHEA:18245]
